Organism: Sphaerotilus montanus. Proteins placed by automatic annotation (unreviewed entries).

Member: cellulose synthase (UDP-forming) (EC 2.4.1.12). Genes: BDD16_002702 (A0A7Y9U7N9)
  [(1->4)-beta-D-glucosyl](n) + UDP-alpha-D-glucose = [(1->4)-beta-D-glucosyl](n+1) + UDP + H(+) [RHEA:19929]
Other members. Genes: BDD16_002701 (A0A7Y9QY90), BDD16_002699 (A0A7Y9R1C8)

Pathway: bacterial cellulose biosynthesis (glycan metabolism) in Sphaerotilus montanus.
